Isopentenyl diphosphate biosynthesis via mevalonate pathway in Phytophthora infestans

Class: Isoprenoid biosynthesis. Proteins placed by automatic annotation (unreviewed entries).

Sub-pathway: isopentenyl diphosphate from (R)-mevalonate
Step 1 of 3: mevalonate kinase (EC 2.7.1.36). Genes: GN244_ATG00918 (A0A833TM95)
  (R)-mevalonate + ATP = (R)-5-phosphomevalonate + ADP + H(+) [RHEA:17065]

Not placed at a step:
Other members. Genes: GN244_ATG00360 (A0A833X2W7)
